Gluconeogenesis in Bacillus cytotoxicus NVH 391-98

Class: Carbohydrate biosynthesis. Proteins placed by automatic annotation (unreviewed entries).

Member: L-serine ammonia-lyase (EC 4.3.1.17). Genes: Bcer98_2835 (A7GSG0)
  L-serine = pyruvate + NH4(+) [RHEA:19169]
